MapMan bin: Vesicle trafficking > Golgi-ER retrograde trafficking > protein cargo receptor activities > cargo receptor (ERV-A)
Species: Tripterygium wilfordii
Database: MapMan bin assignment (PLAZA 5.0)
Identifier: 22.2.2.1
Parent bin: Vesicle trafficking > Golgi-ER retrograde trafficking > protein cargo receptor activities

Genes assigned to this bin (5):
- TWI34G0068
- TWI59G1474
- TWI12G0125
- TWI56G0586
- TWI36G1771
